# Citrate cycle (TCA cycle) - Anaerococcus prevotii
KEGG pathway apr00020
Organism: Anaerococcus prevotii (Prokaryotes > Bacteria > other Bacillota > Anaerococcus)
Projected from a reference pathway through KEGG orthologs, so not all of it need apply to this organism.
Class: Metabolism > Carbohydrate metabolism

Citrate cycle, first carbon oxidation, oxaloacetate => 2-oxoglutarate (module M00010, complete in this genome):
1. Oxaloacetate + Acetyl-CoA <=> Citrate. Citrate + CoA <=> Acetyl-CoA + H2O + Oxaloacetate (R00351, EC 2.3.3.5). Catalysed by 2-methylcitrate synthase: Apre_1100.
2. Citrate <=> Isocitrate. Citrate <=> cis-Aconitate + H2O (R01325, EC 4.2.1.3). Catalysed by aconitate hydratase A / 2-methylisocitrate dehydratase: Apre_1102. Then: Isocitrate <=> cis-Aconitate + H2O (R01900, EC 4.2.1.3). Catalysed by aconitate hydratase A / 2-methylisocitrate dehydratase: Apre_1102. Alternatively: Citrate <=> Isocitrate (R01324, EC 4.2.1.3). Catalysed by aconitate hydratase A / 2-methylisocitrate dehydratase: Apre_1102.
3. Isocitrate <=> 2-Oxoglutarate. Isocitrate + NAD+ <=> 2-Oxoglutarate + CO2 + NADH + H+ (R00709, EC 1.1.1.41). Catalysed by isocitrate dehydrogenase (NAD+): Apre_1101.

Further reactions:
- Fumarate <=> (S)-Malate. (S)-Malate <=> Fumarate + H2O (R01082, EC 4.2.1.2). Catalysed by fumarate hydratase, class II: Apre_0093.
- Pyruvate <=> Acetyl-CoA. 2 Reduced ferredoxin + Acetyl-CoA + CO2 + 2 H+ <=> 2 Oxidized ferredoxin + Pyruvate + CoA (R01196, EC 1.2.7.1). Catalysed by pyruvate-ferredoxin/flavodoxin oxidoreductase: Apre_1042, Apre_1063.

Modules complete in this genome:
- Citrate cycle, first carbon oxidation, oxaloacetate => 2-oxoglutarate (M00010)
- Pyruvate oxidation, pyruvate => acetyl-CoA (M00307)
